IMP biosynthesis via de novo pathway in Protomyces lactucae-debilis

Class: Purine metabolism. Proteins placed by automatic annotation (unreviewed entries).

Sub-pathway: 5-amino-1-(5-phospho-D-ribosyl)imidazole from N(2)-formyl-N(1)-(5-phospho-D-ribosyl)glycinamide
Step 1 of 2: phosphoribosylformylglycinamidine synthase (EC 6.3.5.3). Genes: BCR37DRAFT_195453 (A0A1Y2EU63)
  N(2)-formyl-N(1)-(5-phospho-beta-D-ribosyl)glycinamide + L-glutamine + ATP + H2O = 2-formamido-N(1)-(5-O-phospho-beta-D-ribosyl)acetamidine + L-glutamate + ADP + phosphate + H(+) [RHEA:17129]
Step 2 of 2: phosphoribosylformylglycinamidine cyclo-ligase (EC 6.3.3.1); phosphoribosylamine--glycine ligase (EC 6.3.4.13). Genes: BCR37DRAFT_344073 (A0A1Y2FQH3)
  2-formamido-N(1)-(5-O-phospho-beta-D-ribosyl)acetamidine + ATP = 5-amino-1-(5-phospho-beta-D-ribosyl)imidazole + ADP + phosphate + H(+) [RHEA:23032]
  5-phospho-beta-D-ribosylamine + glycine + ATP = N(1)-(5-phospho-beta-D-ribosyl)glycinamide + ADP + phosphate + H(+) [RHEA:17453]

Sub-pathway: 5-amino-1-(5-phospho-D-ribosyl)imidazole-4-carboxylate from 5-amino-1-(5-phospho-D-ribosyl)imidazole (carboxylase route)
Step 1 of 1: phosphoribosylaminoimidazole carboxylase (EC 4.1.1.21). Genes: BCR37DRAFT_381345 (A0A1Y2FAM9)
  5-amino-1-(5-phospho-D-ribosyl)imidazole-4-carboxylate + H(+) = 5-amino-1-(5-phospho-beta-D-ribosyl)imidazole + CO2 [RHEA:10792]

Sub-pathway: 5-amino-1-(5-phospho-D-ribosyl)imidazole-4-carboxamide from 5-amino-1-(5-phospho-D-ribosyl)imidazole-4-carboxylate
Step 2 of 2: adenylosuccinate lyase (EC 4.3.2.2). Genes: BCR37DRAFT_44205 (A0A1Y2FBZ7)
  (2S)-2-[5-amino-1-(5-phospho-beta-D-ribosyl)imidazole-4-carboxamido]succinate = 5-amino-1-(5-phospho-beta-D-ribosyl)imidazole-4-carboxamide + fumarate [RHEA:23920]
  N(6)-(1,2-dicarboxyethyl)-AMP = fumarate + AMP [RHEA:16853]

Sub-pathway: IMP from 5-formamido-1-(5-phospho-D-ribosyl)imidazole-4-carboxamide
Step 1 of 1: IMP cyclohydrolase (EC 3.5.4.10); phosphoribosylaminoimidazolecarboxamide formyltransferase (EC 2.1.2.3). Genes: BCR37DRAFT_315892 (A0A1Y2FF58)
  IMP + H2O = 5-formamido-1-(5-phospho-D-ribosyl)imidazole-4-carboxamide [RHEA:18445]
  (6R)-10-formyltetrahydrofolate + 5-amino-1-(5-phospho-beta-D-ribosyl)imidazole-4-carboxamide = 5-formamido-1-(5-phospho-D-ribosyl)imidazole-4-carboxamide + (6S)-5,6,7,8-tetrahydrofolate [RHEA:22192]

Not placed at a step:
Other members. Genes: BCR37DRAFT_384112 (A0A1Y2EVA3), BCR37DRAFT_390693 (A0A1Y2FSJ7)
